Organism: Robinsoniella peoriensis. Proteins placed by automatic annotation (unreviewed entries).

Sub-pathway: protein N(6)-(lipoyl)lysine from lipoate
Step 1 of 2: lipoate--protein ligase (EC 6.3.1.20). Genes: lplJ (DSM106044_01634, A0A4U8QA48)
  L-lysyl-[lipoyl-carrier protein] + (R)-lipoate + ATP = N(6)-[(R)-lipoyl]-L-lysyl-[lipoyl-carrier protein] + AMP + diphosphate + H(+) [RHEA:49288]

Pathway: protein lipoylation via exogenous pathway (protein modification) in Robinsoniella peoriensis.
